# RNA polymerase - Bombus pascuorum (common carder bee)
KEGG pathway bpas03020
Organism: Bombus pascuorum (common carder bee) (Eukaryotes > Animals > Insects > Hymenoptera)
Derived from the reference map by orthology, which does not show that the pathway is active here.
Class: Genetic Information Processing > Transcription

[Genes]
  RpI1 (132908618): DNA-directed RNA polymerase I subunit RPA1 [K02999; EC 2.7.7.6]
  RpI12 (132914093): DNA-directed RNA polymerase I subunit RPA12 [K03000]
  RpI135 (132909522): DNA-directed RNA polymerase I subunit RPA2 [K03002; EC 2.7.7.6]
  Polr1F (132904602): DNA-directed RNA polymerase I subunit RPA43 [K03004]
  132913410: DNA-directed RNA polymerase I subunit RPA49 [K03005]
  RpII215 (132912522): DNA-directed RNA polymerase II subunit RPB1 [K03006; EC 2.7.7.6]
  Rpb10 (132904487): DNA-directed RNA polymerases I, II, and III subunit RPABC5 [K03007]
  Rpb11 (132905596): DNA-directed RNA polymerase II subunit RPB11 [K03008]
  Rpb12 (132911115): DNA-directed RNA polymerases I, II, and III subunit RPABC4 [K03009]
  RpII140 (132911938): DNA-directed RNA polymerase II subunit RPB2 [K03010; EC 2.7.7.6]
  RpII33 (132908780): DNA-directed RNA polymerase II subunit RPB3 [K03011]
  Rpb5 (132913789): DNA-directed RNA polymerases I, II, and III subunit RPABC1 [K03013]
  RpII18 (132913572): DNA-directed RNA polymerases I, II, and III subunit RPABC2 [K03014]
  Rpb7 (132905226): DNA-directed RNA polymerase II subunit RPB7 isoform X1 [K03015]
  Rpb8 (132912529): DNA-directed RNA polymerases I, II, and III subunit RPABC3 isoform X1 [K03016]
  RpII15 (132911062): DNA-directed RNA polymerase II subunit RPB9 [K03017]
  Polr3A (132905271): DNA-directed RNA polymerase III subunit RPC1 [K03018; EC 2.7.7.6]
  l(2)37Cg (132914878): DNA-directed RNA polymerases I and III subunit RPAC2 [K03020]
  RpIII128 (132908604): DNA-directed RNA polymerase III subunit RPC2 [K03021; EC 2.7.7.6]
  Polr3H (132916643): DNA-directed RNA polymerase III subunit RPC8 [K03022]
  Polr3C (132908832): DNA-directed RNA polymerase III subunit RPC3 [K03023]
  Polr3G (132905472): DNA-directed RNA polymerase III subunit RPC7 [K03024]
  Polr3F (132912886): DNA-directed RNA polymerase III subunit RPC6 [K03025]
  RpIIIC53 (132908772): DNA-directed RNA polymerase III subunit RPC4 [K03026]
  Polr1C (132913428): DNA-directed RNA polymerases I and III subunit RPAC1 [K03027]
  Polr3E (132913607): DNA-directed RNA polymerase III subunit RPC5 [K14721]
  Polr2M (132910279): DNA-directed RNA polymerase II subunit GRINL1A [K21987]
  crcp (132904888): DNA-directed RNA polymerase III subunit RPC9 [K25304]
